UDP-alpha-D-glucuronate biosynthesis in Neiella litorisoli

Class: Nucleotide-sugar biosynthesis. Proteins placed by automatic annotation (unreviewed entries).

Sub-pathway: UDP-alpha-D-glucuronate from UDP-alpha-D-glucose
Step 1 of 1: UDP-glucose 6-dehydrogenase (EC 1.1.1.22). Genes: IC617_14845 (A0A8J6UQA9)
  UDP-alpha-D-glucose + 2 NAD(+) + H2O = UDP-alpha-D-glucuronate + 2 NADH + 3 H(+) [RHEA:23596]
